Sec pathway in Duffyella gerundensis AR

Genome GCF_020342335.1 (Gammaproteobacteria); 8 of 9 orthologous groups present.

- SecA, Preprotein translocase subunit SecA (COG0653): J9874_RS13405 (WP_187485865.1, 901 aa)
- SecB, Preprotein translocase subunit SecB (COG1952): J9874_RS16700 (WP_067426676.1, 154 aa)
- SecE, Preprotein translocase subunit SecE (COG0690): J9874_RS00965 (WP_067434422.1, 127 aa)
- SecG, Protein translocase subunit SecG (COG1314): J9874_RS14620 (WP_067427564.1, 110 aa)
- SecY, Preprotein translocase subunit SecY (COG0201): J9874_RS15210 (WP_067427371.1, 443 aa)
- Srp, Signal recognition particle GTPase Srp/Ffh (COG0541): J9874_RS03335 (WP_067433138.1, 453 aa)
- FtsY, Signal recognition particle GTPase FtsY (COG0552): J9874_RS15840 (WP_187487135.1, 528 aa)
- YidC, Membrane protein insertase Oxa1/YidC/SpoIIIJ (COG0706): J9874_RS17275 (WP_067434929.1, 547 aa)
Not found in this genome: Oxa1 (COG1422)
